Asb6
Organism: Mus musculus (translated from human by orthology)
Evidence: text mining, prediction, high-throughput screens or automatic expansion of pathway diagrams; not curated as such by hand
Identifier: Q91ZU1
Protein name: Ankyrin repeat and SOCS box protein 6

Text-mined or predicted regulation:
- Transcription factors without a cited paper, each regulates transcription of Asb6: Ctcf [ENCODE-proximal, PAZAR, DoRothEA confidence D]; E2f4 [ARACNe-GTEx, PAZAR, DoRothEA confidence D]; Egr1, Ets1, Hnf4a, Stat1, Tfap2c [PAZAR, DoRothEA confidence D]; Gabpa, Rad21, Smc3 [ENCODE-proximal]